Organism: Trifolium pratense
Source: MapMan bin assignment (PLAZA 5.0)

Membrane V0 subcomplex (12):
TPR.G30643, TPR.G30502, TPR.G11530, TPR.G8066, TPR.G28167, TPR.G4258, TPR.G15667, TPR.G3005, TPR.G39481, TPR.G30064, TPR.G18335, TPR.G12504

Peripheral V1 subcomplex (14):
TPR.G12212 TPR.G14901 TPR.G16606 TPR.G17457 TPR.G18273 TPR.G19904 TPR.G21202 TPR.G23089 TPR.G2414 TPR.G32112 TPR.G3385 TPR.G34752 TPR.G38757 TPR.G6684

MapMan bin: Solute transport > primary active transport > V-type ATPase complex
Identifier: 24.1.1
Parent bin: Solute transport > primary active transport
Child terms with annotated genes: Solute transport > primary active transport > V-type ATPase complex > membrane V0 subcomplex (12); Solute transport > primary active transport > V-type ATPase complex > peripheral V1 subcomplex (14)
